Organism: Miscanthus sinensis
Source: MapMan bin assignment (PLAZA 5.0)

Genes assigned to this bin (1):
- Misin03G237900

MapMan bin: Cell wall organisation > pectin > homogalacturonan > biosynthesis > GAUT1:GAUT7 galacturonosyltransferase heterodimer > component GAUT1
Identifier: 21.3.1.1.1.1
Parent bin: Cell wall organisation > pectin > homogalacturonan > biosynthesis > GAUT1:GAUT7 galacturonosyltransferase heterodimer
